Pathway: Valine, leucine and isoleucine biosynthesis - Kangiella aquimarina
KEGG pathway kam00290
Organism: Kangiella aquimarina (Prokaryotes > Bacteria > other Gammaproteobacteria > Kangiella)
Genes are placed on KEGG's reference pathway by orthology. The organism may not use every step.
Only part of this genome's gene assignments is listed here.
Class: Metabolism > Amino acid metabolism

[Leucine biosynthesis, 2-oxoisovalerate => 2-oxoisocaproate (module M00432, complete in this genome)]
Step 1: 3-Methyl-2-oxobutanoic acid + Acetyl-CoA => alpha-Isopropylmalate. alpha-Isopropylmalate + CoA <=> Acetyl-CoA + 3-Methyl-2-oxobutanoic acid + H2O (R01213, EC 2.3.3.13). Catalysed by 2-isopropylmalate synthase: SR900_10630.
Step 2: alpha-Isopropylmalate <=> (2R,3S)-3-Isopropylmalate. alpha-Isopropylmalate <=> 2-Isopropylmaleate + H2O (R03968, EC 4.2.1.33). Catalysed by 3-isopropylmalate/(R)-2-methylmalate dehydratase large subunit: leuC (SR900_06475); 3-isopropylmalate/(R)-2-methylmalate dehydratase small subunit: leuD (SR900_06480). Then: (2R,3S)-3-Isopropylmalate <=> 2-Isopropylmaleate + H2O (R04001, EC 4.2.1.33). Catalysed by 3-isopropylmalate/(R)-2-methylmalate dehydratase large subunit: leuC; 3-isopropylmalate/(R)-2-methylmalate dehydratase small subunit: leuD.
Step 3: (2R,3S)-3-Isopropylmalate => 4-Methyl-2-oxopentanoate. (2R,3S)-3-Isopropylmalate + NAD+ <=> (2S)-2-Isopropyl-3-oxosuccinate + NADH + H+ (R04426, EC 1.1.1.85). Catalysed by 3-isopropylmalate dehydrogenase: leuB (SR900_06490). Then: 4-Methyl-2-oxopentanoate + CO2 <=> (2S)-2-Isopropyl-3-oxosuccinate (R01652). Non-enzymatic.

[Isoleucine biosynthesis, pyruvate => 2-oxobutanoate (module M00535, partly present)]
Step 1: Pyruvate => (R)-2-Methylmalate. Reaction R07399.
Step 2: (R)-2-Methylmalate => 2-Methylmaleate. (R)-2-Methylmalate <=> 2-Methylmaleate + H2O (R03896, EC 4.2.1.35). Catalysed by 3-isopropylmalate/(R)-2-methylmalate dehydratase large subunit: leuC; 3-isopropylmalate/(R)-2-methylmalate dehydratase small subunit: leuD.
Step 3: 2-Methylmaleate => D-erythro-3-Methylmalate. 2-Methylmaleate + H2O <=> D-erythro-3-Methylmalate (R03898, EC 4.2.1.35). Catalysed by 3-isopropylmalate/(R)-2-methylmalate dehydratase large subunit: leuC; 3-isopropylmalate/(R)-2-methylmalate dehydratase small subunit: leuD.
Step 4: D-erythro-3-Methylmalate => 2-Oxobutanoate. 2-Oxobutanoate + CO2 + NADH + H+ <=> D-erythro-3-Methylmalate + NAD+ (R00994, EC 1.1.1.85). Catalysed by 3-isopropylmalate dehydrogenase: leuB.

[Further reactions]
3-Methyl-2-oxobutanoic acid => L-Valine. L-Valine + H2O + NAD+ <=> 3-Methyl-2-oxobutanoic acid + Ammonia + NADH + H+ (R01434, EC 1.4.1.9). Catalysed by leucine dehydrogenase: SR900_08875.
(S)-3-Methyl-2-oxopentanoic acid => L-Isoleucine. L-Isoleucine + NAD+ + H2O <=> (S)-3-Methyl-2-oxopentanoic acid + Ammonia + NADH + H+ (R02196, EC 1.4.1.9). Catalysed by leucine dehydrogenase: SR900_08875.
L-Leucine <=> 4-Methyl-2-oxopentanoate. L-Leucine + H2O + NAD+ <=> 4-Methyl-2-oxopentanoate + Ammonia + NADH + H+ (R01088, EC 1.4.1.9). Catalysed by leucine dehydrogenase: SR900_08875.

[Modules complete in this genome]
Leucine biosynthesis, 2-oxoisovalerate => 2-oxoisocaproate (M00432)
